Cellular respiration > oxidative phosphorylation > alternative NAD(P)H dehydrogenase activities > type-II NAD(P)H dehydrogenase activities > NAD(P)H dehydrogenase (NDA)
Dioscorea dumetorum, MapMan bin assignment (PLAZA 5.0)

Identifier: 2.4.2.1.1
Parent bin: Cellular respiration > oxidative phosphorylation > alternative NAD(P)H dehydrogenase activities > type-II NAD(P)H dehydrogenase activities

Genes assigned to this bin (3):
- DDU550G0075
- DDU693G0837
- DDU174G0011
